Organism: Halorhabdus tiamatea SARL4B. Proteins placed by automatic annotation (unreviewed entries).

Sub-pathway: L-homocysteine from S-adenosyl-L-homocysteine
Step 1 of 1: adenosylhomocysteinase (EC 3.13.2.1). Genes: ahcY (HTIA_1527, F7PNV6)
  S-adenosyl-L-homocysteine + H2O = L-homocysteine + adenosine [RHEA:21708]

Pathway: L-homocysteine biosynthesis (amino-acid biosynthesis) in Halorhabdus tiamatea SARL4B.
